AGORA2 Bacteroides uniformis ERR1022271: Pyruvate metabolism
Organism: Bacteroides uniformis ERR1022271
12 reactions and 12 genes.

reaction | equation | compartment | EC | gene rule | PMID
ACKr: acetate kinase | Acetate + ATP <=> Acetyl phosphate + ADP | cytosol | 2.7.2.1 | ERR1022271.contigs.RAST.CDS.2064 | -
PTAr: phosphotransacetylase | Acetyl-CoA + phosphate <=> Acetyl phosphate + CoA | cytosol | 2.3.1.8 | ERR1022271.contigs.RAST.CDS.2063 | -
ALCD4: alcohol dehydrogenase (butanol) | butanol + NAD+ <=> Butanal + H+ + NADH | cytosol | 1.1.1.- | ERR1022271.contigs.RAST.CDS.1619 and unknown gene | -
D_LACD: D-Lactate dehydrogenase irreversible | 2 Ferricytochrome c + D-lactate => 2 Ferrocytochrome C + 2 H+ + Pyruvate | cytosol | 1.1.2.4, 1.1.2.5 | ERR1022271.contigs.RAST.CDS.3190 | -
LDH_D: D-Lactate Dehydrogenase | D-lactate + NAD+ <=> H+ + NADH + Pyruvate | cytosol | 1.1.1.28 | ERR1022271.contigs.RAST.CDS.3190 | -
PFL: pyruvate formate lyase | CoA + Pyruvate => Acetyl-CoA + Formate | cytosol | 2.3.1.54 | ERR1022271.contigs.RAST.CDS.687 or ERR1022271.contigs.RAST.CDS.688 | -
ACCOACL: Acetyl-CoA:carbon-dioxide ligase (ADP-forming) | Acetyl-CoA + Carboxybiotin-carboxyl-carrier protein => Holocarboxylase (biotin covalent bound to Lys residue of apoC) + Malonyl-CoA | cytosol | 6.4.1.2 | ERR1022271.contigs.RAST.CDS.3867 and ERR1022271.contigs.RAST.CDS.3867 | -
POR4: Pyruvate-flavodoxin oxidoreductase (EC 1.2.7.-) | Acetyl-CoA + CO2 + Reduced ferredoxin <=> CoA + Oxidized ferredoxin + H+ + Pyruvate | cytosol | 1.2.7.1 | ERR1022271.contigs.RAST.CDS.1320 | -
LDH_D2: D-lactate dehydrogenase | D-lactate + Ubiquinone-8 => Pyruvate + Ubiquinol-8 | cytosol | 1.1.2.4 | ERR1022271.contigs.RAST.CDS.3190 | -
ME2: Malic Enzyme (NADP) | L-malate + NADP+ => CO2 + NADPH + Pyruvate | cytosol | 1.1.1.40 | ERR1022271.contigs.RAST.CDS.3079 | -
MGSA: Methylglyoxal Synthase | Dihydroxyacetone phosphate => methylglyoxal + phosphate | cytosol | 4.2.3.3 | ERR1022271.contigs.RAST.CDS.2918 or ERR1022271.contigs.RAST.CDS.3364 | -
LGTHL: Lactoylglutathione Lyase | Reduced glutathione + methylglyoxal => (R)-S-lactoylglutathionate(1-) | cytosol | 4.4.1.5 | ERR1022271.contigs.RAST.CDS.3186 | -

Genes: ERR1022271.contigs.RAST.CDS.3867, ERR1022271.contigs.RAST.CDS.2064, ERR1022271.contigs.RAST.CDS.1619, ERR1022271.contigs.RAST.CDS.3190, ERR1022271.contigs.RAST.CDS.3186, ERR1022271.contigs.RAST.CDS.3079, ERR1022271.contigs.RAST.CDS.2918, ERR1022271.contigs.RAST.CDS.3364, ERR1022271.contigs.RAST.CDS.687, ERR1022271.contigs.RAST.CDS.688, ERR1022271.contigs.RAST.CDS.1320, ERR1022271.contigs.RAST.CDS.2063